A KEGG organism pathway
Organism: Nocardiopsis exhalans (Prokaryotes > Bacteria > Actinomycetota > Nocardiopsis)
Genes are placed on KEGG's reference pathway by orthology. The organism may not use every step.

[Reaction sequence 1 (genes listed for only part of it)]
(1) GTP => Formamidopyrimidine nucleoside triphosphate. GTP + H2O <=> Formamidopyrimidine nucleoside triphosphate (R00428, EC 3.5.4.16). Catalysed by GTP cyclohydrolase IA: folE (NE857_04465).
(2) Formamidopyrimidine nucleoside triphosphate => 2,5-Diaminopyrimidine nucleoside triphosphate. Formamidopyrimidine nucleoside triphosphate + H2O <=> 2,5-Diaminopyrimidine nucleoside triphosphate + Formate (R05046, EC 3.5.4.16). Catalysed by GTP cyclohydrolase IA: folE.
(3) 2,5-Diaminopyrimidine nucleoside triphosphate <=> 2,5-Diamino-6-(5'-triphosphoryl-3',4'-trihydroxy-2'-oxopentyl)-amino-4-oxopyrimidine (R05048, EC 3.5.4.16). Catalysed by GTP cyclohydrolase IA: folE.
(4) 2,5-Diamino-6-(5'-triphosphoryl-3',4'-trihydroxy-2'-oxopentyl)-amino-4-oxopyrimidine => 7,8-Dihydroneopterin 3'-triphosphate. 7,8-Dihydroneopterin 3'-triphosphate + H2O <=> 2,5-Diamino-6-(5'-triphosphoryl-3',4'-trihydroxy-2'-oxopentyl)-amino-4-oxopyrimidine (R04639, EC 3.5.4.16). Catalysed by GTP cyclohydrolase IA: folE.
(5) 7,8-Dihydroneopterin 3'-triphosphate => Dihydroneopterin phosphate. Reaction R04638. No gene is listed for this step.
(6) Dihydroneopterin phosphate => 7,8-Dihydroneopterin. Reaction R04621. No gene is listed for this step.
- Alternative to steps 5-6: 7,8-Dihydroneopterin 3'-triphosphate => 7,8-Dihydroneopterin. 7,8-Dihydroneopterin 3'-triphosphate + 3 H2O <=> 7,8-Dihydroneopterin + 3 Orthophosphate (R04620, EC 3.1.3.1). Catalysed by alkaline phosphatase D: family.
(7) 7,8-Dihydroneopterin => 6-(Hydroxymethyl)-7,8-dihydropterin. 7,8-Dihydroneopterin <=> Glycolaldehyde + 6-(Hydroxymethyl)-7,8-dihydropterin (R03504, EC 4.1.2.25). Catalysed by 7,8-dihydroneopterin aldolase/epimerase/oxygenase: folB (NE857_04480).
(8) 6-(Hydroxymethyl)-7,8-dihydropterin => 6-Hydroxymethyl-7,8-dihydropterin diphosphate. ATP + 6-(Hydroxymethyl)-7,8-dihydropterin <=> AMP + 6-Hydroxymethyl-7,8-dihydropterin diphosphate (R03503, EC 2.7.6.3). Catalysed by 2-amino-4-hydroxy-6-hydroxymethyldihydropteridine diphosphokinase: folK (NE857_04485).
(9) From the product of step 7: 6-(Hydroxymethyl)-7,8-dihydropterin => Dihydropteroate. 6-(Hydroxymethyl)-7,8-dihydropterin + 4-Aminobenzoate <=> Dihydropteroate + H2O (R03066, EC 2.5.1.15). Catalysed by dihydropteroate synthase: folP (NE857_04470), folP (NE857_12975).
(10) From the product of step 8: 6-Hydroxymethyl-7,8-dihydropterin diphosphate => Dihydropteroate. 6-Hydroxymethyl-7,8-dihydropterin diphosphate + 4-Aminobenzoate <=> Diphosphate + Dihydropteroate (R03067, EC 2.5.1.15). Catalysed by dihydropteroate synthase: folP.
(11) Dihydropteroate => Dihydrofolate. ATP + Dihydropteroate + L-Glutamate <=> ADP + Orthophosphate + Dihydrofolate (R02237, EC 6.3.2.12, 6.3.2.17). Catalysed by dihydrofolate synthase / folylpolyglutamate synthase: NE857_25505, NE857_25510.
(12) Dihydrofolate <=> Tetrahydrofolate. Reaction R00936 or R00939. No gene is listed for this step.

[Reaction sequence 2 (genes listed for only part of it)]
(1) GTP => (8S)-3',8-Cyclo-7,8-dihydroguanosine 5'-triphosphate. GTP + S-Adenosyl-L-methionine + Reduced acceptor <=> (8S)-3',8-Cyclo-7,8-dihydroguanosine 5'-triphosphate + 5'-Deoxyadenosine + L-Methionine + Acceptor (R09394, EC 4.1.99.22). Catalysed by GTP 3',8-cyclase: moaA (NE857_12925).
(2) (8S)-3',8-Cyclo-7,8-dihydroguanosine 5'-triphosphate => Precursor Z. (8S)-3',8-Cyclo-7,8-dihydroguanosine 5'-triphosphate + H2O <=> Precursor Z + Diphosphate (R11372, EC 4.6.1.17). Catalysed by cyclic pyranopterin monophosphate synthase: moaC (NE857_30055).
(3) Precursor Z => Molybdopterin. Precursor Z + 2 Thiocarboxy-[sulfur-carrier protein] <=> Molybdopterin + 2 Sulfur-carrier protein (R09395, EC 2.8.1.12). Catalysed by molybdopterin synthase catalytic subunit: NE857_28505.
(4) Molybdopterin => Adenylated molybdopterin. Reaction R09726. No gene is listed for this step.
(5) Adenylated molybdopterin => Molybdoenzyme molybdenum cofactor. Adenylated molybdopterin + Molybdate <=> Molybdoenzyme molybdenum cofactor + AMP + H2O (R09735, EC 2.10.1.1). Catalysed by molybdopterin molybdotransferase: NE857_24615, NE857_30060.

[Further reactions]
- GTP => 2,5-Diamino-6-(5-phospho-D-ribosylamino)pyrimidin-4(3H)-one. GTP + 4 H2O <=> Formate + 2,5-Diamino-6-(5-phospho-D-ribosylamino)pyrimidin-4(3H)-one + 2 Orthophosphate (R00425, EC 3.5.4.25). Catalysed by GTP cyclohydrolase II: NE857_15605; 3,4-dihydroxy 2-butanone 4-phosphate synthase / GTP cyclohydrolase II: NE857_15605, NE857_11330.
- 7,8-Dihydroneopterin => 7,8-Dihydroxanthopterin. 7,8-Dihydroneopterin + Oxygen <=> 7,8-Dihydroxanthopterin + Formate + Glycolaldehyde (R11037, EC 1.13.11.81). Catalysed by 7,8-dihydroneopterin aldolase/epimerase/oxygenase: folB.
- 7,8-Dihydroneopterin <=> 7,8-Dihydromonapterin (R11073, EC 5.1.99.8). Catalysed by 7,8-dihydroneopterin aldolase/epimerase/oxygenase: folB.
- Tetrahydrofolate <=> THF-L-glutamate. ATP + Tetrahydrofolate + L-Glutamate <=> ADP + Orthophosphate + THF-L-glutamate (R00942, EC 6.3.2.17). Catalysed by dihydrofolate synthase / folylpolyglutamate synthase: NE857_25505, NE857_25510.
- 4a-Hydroxytetrahydrobiopterin => Dihydrobiopterin. 4a-Hydroxytetrahydrobiopterin <=> Dihydrobiopterin + H2O (R04734, EC 4.2.1.96). Catalysed by 4a-hydroxytetrahydrobiopterin dehydratase: NE857_17410.
- Chorismate => 4-Amino-4-deoxychorismate. Chorismate + L-Glutamine <=> 4-Amino-4-deoxychorismate + L-Glutamate (R01716, EC 2.6.1.85). Catalysed by para-aminobenzoate synthetase: pabB (NE857_16845).
- THF-polyglutamate <=> THF-polyglutamate. ATP + THF-polyglutamate(n) + L-Glutamate <=> ADP + Orthophosphate + THF-polyglutamate(n+1) (R04241, EC 6.3.2.17). Catalysed by dihydrofolate synthase / folylpolyglutamate synthase: NE857_25505, NE857_25510.

[Other genes on the map]
- NE857_16910: alkaline phosphatase
- [EC:3.1.3.1]

Name of this pathway: Folate biosynthesis - Nocardiopsis exhalans
KEGG pathway nex00790
Class: Metabolism > Metabolism of cofactors and vitamins
